Phytohormone action > gibberellin > perception and signal transduction > signal transducer (DELLA)
Malus domestica, MapMan bin assignment (PLAZA 5.0)

Identifier: 11.6.2.2
Parent bin: Phytohormone action > gibberellin > perception and signal transduction

Genes assigned to this bin (8):
MD02G1039600 MD09G1007200 MD09G1264800 MD13G1022100 MD15G1180500 MD16G1023300 MD17G1011100 MD17G1260700
